Biotin biosynthesis in Proteiniborus MB09-C3

Genome GCF_030263895.1 (Clostridia); 4 of 8 orthologous groups present.

- UbiE, Ubiquinone/menaquinone biosynthesis C-methylase UbiE/MenG (COG2226): QO263_RS01545 (WP_285625632.1, 219 aa), QO263_RS03180 (WP_285626405.1, 252 aa), QO263_RS03540 (WP_236915962.1, 221 aa), QO263_RS03905 (WP_285626680.1, 343 aa), QO263_RS04005 (WP_285626704.1, 165 aa), QO263_RS04345 (WP_285626814.1, 348 aa), QO263_RS06815 (WP_285627978.1, 221 aa), QO263_RS12975 (WP_285622212.1, 300 aa), QO263_RS17500 (WP_285624261.1, 234 aa)
- BioF, 7-keto-8-aminopelargonate synthetase (COG0156; EC 2.3.1.47): QO263_RS09275 (WP_285629135.1, 396 aa)
- BioB, Biotin synthase (COG0502; EC 2.8.1.6): QO263_RS02700 (WP_285626156.1, 273 aa)
- BirA2, Biotin-protein ligase (COG0340; EC 6.3.4.15): QO263_RS04990 (WP_285627140.1, 328 aa)
Not found in this genome: CypX (COG2124), BioW (COG1424), BioA (COG0161), BioD (COG0132)
